A KEGG organism pathway
Organism: Actinomycetospora sp. NBC_00405 (Prokaryotes > Bacteria > Actinomycetota > Actinomycetospora)
Genes are placed on KEGG's reference pathway by orthology. The organism may not use every step.

## Reactions
* (6Z,9Z,12Z,15Z,18Z,21Z)-Tetracosahexaenoyl-CoA => (2E,6Z,9Z,12Z,15Z,18Z,21Z)-Tetracosaheptaenoyl-CoA. (6Z,9Z,12Z,15Z,18Z,21Z)-Tetracosahexaenoyl-CoA + Oxygen <=> (2E,6Z,9Z,12Z,15Z,18Z,21Z)-Tetracosaheptaenoyl-CoA + Hydrogen peroxide (R07934, EC 1.3.3.6). Catalysed by acyl-CoA oxidase: OG774_16485.
* (6Z,9Z,12Z,15Z,18Z)-Tetracosapentaenoyl-CoA => (2E,6Z,9Z,12Z,15Z,18Z)-Tetracosahexaenoyl-CoA. (6Z,9Z,12Z,15Z,18Z)-Tetracosapentaenoyl-CoA + Oxygen <=> (2E,6Z,9Z,12Z,15Z,18Z)-Tetracosahexaenoyl-CoA + Hydrogen peroxide (R07950, EC 1.3.3.6). Catalysed by acyl-CoA oxidase: OG774_16485.
* Palmitoyl-CoA => Hexadecanoic acid. Palmitoyl-CoA + H2O <=> CoA + Hexadecanoic acid (R01274, EC 3.1.2.20). Catalysed by acyl-CoA thioesterase II: OG774_17130.
* Octadecanoyl-[acyl-carrier protein] => Oleoyl-[acyl-carrier protein]. Octadecanoyl-[acyl-carrier protein] + 2 Reduced ferredoxin + Oxygen + 2 H+ <=> Oleoyl-[acyl-carrier protein] + 2 Oxidized ferredoxin + 2 H2O (R03370, EC 1.14.19.2). Catalysed by acyl-[acyl-carrier protein] desaturase: OG774_23025.
* Stearoyl-CoA => Oleoyl-CoA. Stearoyl-CoA + 2 Ferrocytochrome b5 + Oxygen + 2 H+ <=> Oleoyl-CoA + 2 Ferricytochrome b5 + 2 H2O (R02222, EC 1.14.19.1). Catalysed by stearoyl-CoA desaturase (Delta-9 desaturase): OG774_16700.
* Links Stearoyl-CoA and Oleoyl-CoA. Stearoyl-CoA + NADPH + H+ + Oxygen <=> Oleoyl-CoA + NADP+ + 2 H2O (R12048, EC 1.14.19.-). Catalysed by NADPH-dependent stearoyl-CoA 9-desaturase: OG774_14435.
* Palmitoyl-CoA => Palmitoleoyl-CoA. Palmitoyl-CoA + 2 Ferrocytochrome b5 + Oxygen + 2 H+ <=> Palmitoleoyl-CoA + 2 Ferricytochrome b5 + 2 H2O (R12173, EC 1.14.19.1). Catalysed by stearoyl-CoA desaturase (Delta-9 desaturase): OG774_16700.

Name of this pathway: Biosynthesis of unsaturated fatty acids - Actinomycetospora sp. NBC_00405
KEGG pathway acty01040
Class: Metabolism > Lipid metabolism
